map04900 - Homalodisca vitripennis (glassy-winged sharpshooter)
KEGG pathway hvi04900
Organism: Homalodisca vitripennis (glassy-winged sharpshooter) (Eukaryotes > Animals > Insects > other Insecta)
The steps and any description are KEGG's general ones. This genome's genes are matched to them by orthology.

[Genes]
- 124367113: 3beta-hydroxy-Delta5-steroid dehydrogenase / steroid Delta-isomerase [K00070; EC 1.1.1.145, 5.3.3.1]
- 124353792: LOW QUALITY PROTEIN: sepiapterin reductase-like [K00072; EC 1.1.1.153]
- ple (124358686): tyrosine 3-monooxygenase [K00501; EC 1.14.16.2]
- Pi3K92E (124366359): phosphatidylinositol 4,5-bisphosphate 3-kinase catalytic subunit delta isoform [K00922; EC 2.7.1.153]
- 124357997: lipase 1-like isoform X1 [K01052; EC 3.1.1.13]
- 124358093: lipase 1-like [K01052; EC 3.1.1.13]
- 124358487: lipase 1-like [K01052; EC 3.1.1.13]
- 124365882: neuroendocrine convertase 1-like isoform X1 [K01359; EC 3.4.21.93]
- Pu (124364381): GTP cyclohydrolase 1 isoform X1 [K01495; EC 3.5.4.16]
- 124365341: aromatic-L-amino-acid decarboxylase-like [K01593; EC 4.1.1.28, 4.1.1.105]
- 124372680: LOW QUALITY PROTEIN: aromatic-L-amino-acid decarboxylase-like [K01593; EC 4.1.1.28, 4.1.1.105]
- purple (124355154): 6-pyruvoyl tetrahydrobiopterin synthase [K01737; EC 4.2.3.12, 4.1.2.50]
- Pi3K21B (124369941): phosphatidylinositol 3-kinase regulatory subunit alpha isoform X1 [K02649]
- 124356728: protein kinase shaggy-like isoform X1 [K03083; EC 2.7.11.26]
- 124353500: heat shock 70 kDa protein cognate 4 [K03283]
- 124354438: heat shock protein 70 A1-like [K03283]
- 124354439: heat shock protein 70 A1-like [K03283]
- 124359258: heat shock protein 68-like [K03283]
- 124360316: heat shock protein 70 A1-like [K03283]
- 124362201: heat shock 70 kDa protein II-like isoform X1 [K03283]
- 124364765: heat shock protein 70 A1-like [K03283]
- 124367893: heat shock protein 68-like [K03283]
- 124373799: heat shock protein 70 A1-like [K03283]
- Hsp83 (124360418): heat shock protein 83 [K04079]
- 124354608: LOW QUALITY PROTEIN: alpha-1A adrenergic receptor-like [K04135]
- 124368222: beta-3 adrenergic receptor-like [K04141]
- Dop2R (124357641): dopamine D2-like receptor isoform X1 [K04145]
- 124358889: tachykinin-like peptides receptor 99D [K04224]
- 124359359: tachykinin-like peptides receptor 86C [K04224]
- 124363870: tachykinin-like peptides receptor 86C isoform X1 [K04224]
- 124352971: LOW QUALITY PROTEIN: thyrotropin receptor-like [K04249]
- 124353401: lutropin-choriogonadotropic hormone receptor-like [K04249]
- 124374413: lutropin-choriogonadotropic hormone receptor-like [K04249]
- 124363060: FMRFamide receptor-like [K04282]
- 124365446: thyrotropin-releasing hormone receptor-like [K04282]
- 124365447: thyrotropin-releasing hormone receptor-like [K04282]
- 124363059: FMRFamide receptor-like [K04284]
- 124360288: guanine nucleotide-binding protein subunit gamma-1-like [K04347]
- Dsor1 (124365977): dual specificity mitogen-activated protein kinase kinase dSOR1 isoform X1 [K04368; EC 2.7.12.2]
- rl (124367387): mitogen-activated protein kinase 1 [K04371; EC 2.7.11.24]
- crc (124354215): activating transcription factor of chaperone isoform X1 [K04374]
- Akt (124356773): RAC serine/threonine-protein kinase [K04456; EC 2.7.11.1]
- Med (124353192): mothers against decapentaplegic homolog 4 isoform X1 [K04501]
- Gbeta13F (124362269): guanine nucleotide-binding protein G(I)/G(S)/G(T) subunit beta-1 isoform X1 [K04536]
- 124355502: guanine nucleotide-binding protein subunit beta-5-like [K04539]
- 124374489: LOW QUALITY PROTEIN: guanine nucleotide-binding protein subunit beta-5-like [K04539]
- Ggamma30A (124354518): guanine nucleotide-binding protein subunit gamma-e [K04547]
- 124365959: diuretic hormone receptor-like [K04578]
- 124366199: diuretic hormone receptor-like [K04578]
- 124366279: diuretic hormone receptor-like isoform X1 [K04578]
- 124366476: diuretic hormone receptor-like [K04578]
- Galphai (124369285): guanine nucleotide-binding protein G(i) subunit alpha [K04630]
- Galphas (124360647): guanine nucleotide-binding protein G(s) subunit alpha [K04632]
- Galphaq (124368955): G protein alpha q subunit isoform X1 [K04634]
- 124354412: suppressor of cytokine signaling 2-like isoform X1 [K04701]
- 124356847: LOW QUALITY PROTEIN: muscle calcium channel subunit alpha-1-like [K04851]
- 124369221: muscle calcium channel subunit alpha-1-like isoform X1 [K04851]
- 124355624: LOW QUALITY PROTEIN: voltage-dependent T-type calcium channel subunit alpha-1H-like [K04854]
- 124356548: short transient receptor potential channel 4-like [K04967]
- trp (124357647): transient receptor potential protein [K04967]
- Trpgamma (124362829): transient receptor potential-gamma protein [K04967]
- 124356788: insulin-like growth factor 1 receptor [K05087; EC 2.7.10.1]
- 124357557: gamma-aminobutyric acid receptor subunit alpha-2-like isoform X1 [K05175]
- 124362518: gamma-aminobutyric acid receptor subunit alpha-6-like [K05175]
- 124362519: gamma-aminobutyric acid receptor subunit alpha-6-like [K05175]
- 124362541: gamma-aminobutyric acid receptor alpha-like isoform X1 [K05175]
- Lcch3 (124362520): gamma-aminobutyric acid receptor subunit beta-like [K05181]
- 124359024: glutamate-gated chloride channel-like [K05190]
- 124365961: glutamate receptor 1-like isoform X1 [K05199]
- Nmdar1 (124360226): glutamate [NMDA] receptor subunit 1 [K05208]
- Nmdar2 (124353819): glutamate receptor ionotropic, NMDA 2B isoform X1 [K05210]
- 124355589: LOW QUALITY PROTEIN: glutamate receptor ionotropic, NMDA 2B-like [K05210]
- 124367086: neurophysin 1-like [K05242]
- Plc21C (124356652): 1-phosphatidylinositol 4,5-bisphosphate phosphodiesterase classes I and II isoform X1 [K05858; EC 3.1.4.11]
- 124365855: cyclic AMP-dependent transcription factor ATF-1-like isoform X1 [K05870]
- 124371498: cyclic AMP-dependent transcription factor ATF-1-like isoform X1 [K05870]
- HDAC1 (124353479): histone deacetylase HDAC1 [K06067; EC 3.5.1.98]
- 124356720: hormone-sensitive lipase [K07188; EC 3.1.1.79]
- SREBP (124357661): sterol regulatory element-binding protein 1 [K07197]
- 124362792: LOW QUALITY PROTEIN: serine/threonine-protein kinase mTOR-like [K07203; EC 2.7.11.1]
- 124360831: tubulin beta chain-like [K07375]
- 124362722: tubulin beta chain-like isoform X1 [K07375]
- betaTub56D (124365249): tubulin beta chain [K07375]
- 124366985: tubulin beta chain-like [K07375]
- 124367814: tubulin beta-1 chain [K07375]
- 124366297: Ca(2+)/calmodulin-responsive adenylate cyclase-like [K08041; EC 4.6.1.1]
- Adcy2 (124354225): adenylate cyclase type 2 isoform X1 [K08042; EC 4.6.1.1]
- Ac3 (124364107): LOW QUALITY PROTEIN: adenylate cyclase type 3 [K08043; EC 4.6.1.1]
- 124359537: adenylate cyclase type 6 [K08045; EC 4.6.1.1]
- 124360204: adenylate cyclase type 5-like isoform X1 [K08046; EC 4.6.1.1]
- Adcy8 (124359305): LOW QUALITY PROTEIN: adenylate cyclase type 8 [K08048; EC 4.6.1.1]
- 124372766: LOW QUALITY PROTEIN: adenylate cyclase type 9-like [K08049; EC 4.6.1.1]
- kar (124360178): monocarboxylate transporter 10 isoform X1 [K08187]
- 124364941: ecdysone-induced protein 78C-like isoform X1 [K08530]
- Hr38 (124364663): probable nuclear hormone receptor HR38 isoform X1 [K08558]
- 124357958: cyclic AMP response element-binding protein A-like isoform X1 [K09048]
- 124353205: homeobox protein Nkx-2.1-like [K09342]
- 124364394: LIM/homeobox protein Lhx3-like [K09374]
- 124358363: forkhead box protein L1-like [K09405]
- 124360335: forkhead box protein D3-like isoform X1 [K09405]
- 124357973: G1/S-specific cyclin-D2-like [K10151]
- 124363211: G1/S-specific cyclin-D2-like [K10151]
- Stat92E (124353062): signal transducer and activator of transcription 5B [K11224]
- 124365275: (3R)-3-hydroxyacyl-CoA dehydrogenase-like [K13370; EC 1.1.1.62, 1.1.1.239]
- 124365849: estradiol 17-beta-dehydrogenase 8-like isoform X1 [K13370; EC 1.1.1.62, 1.1.1.239]
- 124365886: estradiol 17-beta-dehydrogenase 8-like isoform X1 [K13370; EC 1.1.1.62, 1.1.1.239]
- 124366282: (3R)-3-hydroxyacyl-CoA dehydrogenase-like [K13370; EC 1.1.1.62, 1.1.1.239]
- 124366283: (3R)-3-hydroxyacyl-CoA dehydrogenase-like isoform X1 [K13370; EC 1.1.1.62, 1.1.1.239]
- 124366284: (3R)-3-hydroxyacyl-CoA dehydrogenase-like [K13370; EC 1.1.1.62, 1.1.1.239]
- 124366285: (3R)-3-hydroxyacyl-CoA dehydrogenase-like [K13370; EC 1.1.1.62, 1.1.1.239]
- 124366287: (3R)-3-hydroxyacyl-CoA dehydrogenase-like isoform X1 [K13370; EC 1.1.1.62, 1.1.1.239]
- 124366435: estradiol 17-beta-dehydrogenase 8-like isoform X1 [K13370; EC 1.1.1.62, 1.1.1.239]
- 124366535: (3R)-3-hydroxyacyl-CoA dehydrogenase-like [K13370; EC 1.1.1.62, 1.1.1.239]
- 124366755: (3R)-3-hydroxyacyl-CoA dehydrogenase-like [K13370; EC 1.1.1.62, 1.1.1.239]
- 124366880: (3R)-3-hydroxyacyl-CoA dehydrogenase-like [K13370; EC 1.1.1.62, 1.1.1.239]
- 124371023: (3R)-3-hydroxyacyl-CoA dehydrogenase-like [K13370; EC 1.1.1.62, 1.1.1.239]
- 124372989: (3R)-3-hydroxyacyl-CoA dehydrogenase-like [K13370; EC 1.1.1.62, 1.1.1.239]
- Duox (124366471): dual oxidase isoform X1 [K13411; EC 1.6.3.1, 1.11.1.-]
- 124371953: LOW QUALITY PROTEIN: dual oxidase-like [K13411; EC 1.6.3.1, 1.11.1.-]
- 124362388: mediator of RNA polymerase II transcription subunit 14-like [K15156]
- 124371923: LOW QUALITY PROTEIN: mediator of RNA polymerase II transcription subunit 14-like [K15156]
- 124359633: GATA-binding factor 2-like isoform X1 [K17894]
- 124362014: inhibin beta chain-like [K22687]
- 124369903: LOW QUALITY PROTEIN: mothers against decapentaplegic homolog 3-like [K23605]
